Coenzyme metabolism > iron-sulfur cluster assembly machinery > plastidial SUF system > transfer phase > scaffold protein (NFU1/2/3)
Capsicum annuum, MapMan bin assignment (PLAZA 5.0)

Identifier: 7.11.1.2.2
Parent bin: Coenzyme metabolism > iron-sulfur cluster assembly machinery > plastidial SUF system > transfer phase

Genes assigned to this bin (3):
- CAN.G293.5
- CAN.G798.52
- CAN.G97.7
